Selenocompound metabolism - Diaphorobacter aerolatus
KEGG pathway daer00450
Organism: Diaphorobacter aerolatus (Prokaryotes > Bacteria > Betaproteobacteria > Diaphorobacter)
Derived from the reference map by orthology, which does not show that the pathway is active here.
Class: Metabolism > Metabolism of other amino acids

Reactions
  L-Seryl-tRNA(Sec) + Selenophosphoric acid => L-Selenocysteinyl-tRNA(Sec). L-Seryl-tRNA(Sec) + Selenophosphoric acid <=> L-Selenocysteinyl-tRNA(Sec) + Orthophosphate (R08219, EC 2.9.1.1). Catalysed by L-seryl-tRNA(Ser) seleniumtransferase: H9K75_17380.
  Selenate => Adenylyl selenate. ATP + Selenate <=> Diphosphate + Adenylyl selenate (R04929, EC 2.7.7.4). Catalysed by sulfate adenylyltransferase subunit 1: H9K75_02505; sulfate adenylyltransferase subunit 2: cysD (H9K75_02500).
  L-Selenocystathionine => Selenohomocysteine. L-Selenocystathionine + H2O <=> Selenohomocysteine + Ammonia + Pyruvate (R04941, EC 4.4.1.13). Catalysed by cysteine-S-conjugate beta-lyase: H9K75_00440, metC (H9K75_11055).
  Selenohomocysteine => L-Selenomethionine. Selenohomocysteine + 5-Methyltetrahydropteroyltri-L-glutamate <=> L-Selenomethionine + Tetrahydropteroyltri-L-glutamate (R09365, EC 2.1.1.13). Catalysed by 5-methyltetrahydrofolate--homocysteine methyltransferase: H9K75_12635.
  Selenite => Hydrogen selenide. Hydrogen selenide + 3 NADP+ + 3 H2O <=> Selenite + 3 NADPH + 5 H+ (R03596, EC 1.8.1.9). Catalysed by thioredoxin reductase (NADPH): H9K75_02515, trxB (H9K75_07640).
  Methylselenic acid => Methaneselenol. 2 NADPH + 2 H+ + Methylselenic acid <=> 2 NADP+ + 2 H2O + Methaneselenol (R09372, EC 1.8.1.9). Catalysed by thioredoxin reductase (NADPH): H9K75_02515, trxB.
